Clusters of the STRING functional association network
Organism: Clostridium butyricum

Mixed, incl. Nucleotidyltransferase domain, and Transcription regulator complex: ALP90279.1, ALP90655.1, ALP90656.1, ALP91505.1, ALP91506.1, ALR90285.1
Mixed, incl. ABC-2 family transporter protein, and Predicted AAA-ATPase: ALP90607.1, ALP90608.1, ALP90609.1, ALP90610.1, ALP90611.1, ALP90612.1, ALP90613.1, ALP90614.1, ALP90615.1, ALP90616.1, ALP90617.1
Mixed, incl. ABC-2 family transporter protein, and Lactoylglutathione lyase activity: ALP90611.1, ALP90612.1, ALP90613.1, ALP90614.1, ALP90615.1, ALP90616.1
Base excision repair: ung, tadA, nth, xth, nfo
Mixed, incl. EcsC protein family, and Double-strand break repair: ALP90703.1, ALP90704.1, ALP90705.1, ALP90706.1, ALP90707.1, ALP91848.1
Mixed, incl. AAA-ATPase-like domain, and Putative zincin peptidase: ALP90270.1, ALP90271.1, ALP90272.1, ALP90273.1, ALP90274.1, ALP90276.1, ALP90277.1, ALP90278.1
Mostly uncharacterized, incl. Phosphoglycerate/bisphosphoglycerate mutase, active site, and Cellular modified amino acid catabolic process: ALP89593.1, ALP89595.1, ALP90299.1, pcp, ALP90301.1, ALP90302.1, ALP90303.1, ALP90304.1, ALP91830.1, ALP90695.1, ALP90696.1, ALR90496.1, ALR90497.1
Mixed, incl. Phosphoglycerate/bisphosphoglycerate mutase, active site, and Cellular modified amino acid catabolic process: ALP90299.1, pcp, ALP90301.1, ALP90302.1, ALP90303.1, ALP90304.1, ALP91830.1
Mostly uncharacterized, incl. DNA-binding HTH domain, TetR-type, and CoA enzyme activase: ALP88777.1, ALP88780.1, ALP88911.1, ALP88912.1, ALP88913.1, ALP88915.1, ALP88935.1, ALP88936.1, ALP88939.1, ALP88940.1, ALP88941.1, ALP89005.1, ALP89166.1, ALP89851.1, ALP89852.1, ALP89853.1, ALP89854.1, ALP90094.1, ALP90106.1, ALP90406.1, ALP90668.1, ALP90669.1, ALP90670.1, ALP90671.1, ALP90672.1, ALP90673.1, ALP90792.1, ALP90905.1, ALP90973.1, ALP91237.1, ALP91623.1, ALP91624.1, ALP91739.1, ALP91759.1, ALR90418.1, ALR90582.1, ALR90583.1, ALR90584.1, ALR90604.1, ALR90617.1, ALR90709.1, ALR90718.1, ALR90772.1, ALR90789.1
Mostly uncharacterized, incl. DNA-binding HTH domain, TetR-type, and CoA enzyme activase: ALP88911.1, ALP88912.1, ALP88913.1, ALP88915.1, ALP88935.1, ALP88936.1, ALP88939.1, ALP88940.1, ALP88941.1, ALP89005.1, ALP89166.1, ALP89851.1, ALP90094.1, ALP90106.1, ALP90406.1, ALP90668.1, ALP90669.1, ALP90670.1, ALP90671.1, ALP90672.1, ALP90673.1, ALP90792.1, ALP90905.1, ALP90973.1, ALP91237.1, ALP91623.1, ALP91624.1, ALP91739.1, ALP91759.1, ALR90418.1, ALR90582.1, ALR90583.1, ALR90584.1, ALR90604.1, ALR90617.1, ALR90709.1, ALR90718.1, ALR90772.1, ALR90789.1
Mostly uncharacterized, incl. DNA-binding HTH domain, TetR-type, and CoA enzyme activase: ALP88911.1, ALP88912.1, ALP88913.1, ALP88915.1, ALP88935.1, ALP88936.1, ALP88939.1, ALP88940.1, ALP88941.1, ALP89005.1, ALP89166.1, ALP89851.1, ALP90094.1, ALP90406.1, ALP90668.1, ALP90669.1, ALP90670.1, ALP90671.1, ALP90672.1, ALP90673.1, ALP90792.1, ALP90905.1, ALP91237.1, ALP91739.1, ALP91759.1, ALR90418.1, ALR90604.1, ALR90617.1, ALR90709.1, ALR90718.1, ALR90772.1, ALR90789.1
Mixed, incl. DNA-binding HTH domain, TetR-type, and CoA enzyme activase: ALP88911.1, ALP88912.1, ALP88913.1, ALP88915.1, ALP88939.1, ALP88940.1, ALP88941.1, ALP89166.1, ALP89851.1, ALP90094.1, ALP90406.1, ALP90668.1, ALP90669.1, ALP90670.1, ALP90671.1, ALP90672.1, ALP90673.1, ALP90792.1, ALP91739.1, ALP91759.1, ALR90418.1, ALR90617.1, ALR90709.1, ALR90718.1, ALR90789.1
Mixed, incl. DNA-binding HTH domain, TetR-type, and CoA enzyme activase: ALP88915.1, ALP88939.1, ALP88940.1, ALP88941.1, ALP89166.1, ALP89851.1, ALP90094.1, ALP90406.1, ALP90792.1, ALP91739.1, ALP91759.1, ALR90418.1, ALR90617.1, ALR90709.1, ALR90718.1, ALR90789.1
CoA enzyme activase, and Putative ABC-transporter type IV: ALP89851.1, ALP90094.1, ALP90406.1, ALP91739.1, ALR90789.1
Mixed, incl. NADPH dehydrogenase (quinone) activity, and NUDIX hydrolase, conserved site: ALP88939.1, ALP88940.1, ALP88941.1, ALP90792.1, ALP91759.1, ALR90418.1, ALR90709.1
Mixed, incl. PHP-associated, and Response to pH: ALP90668.1, ALP90669.1, ALP90670.1, ALP90671.1, ALP90672.1, ALP90673.1
Mixed, incl. Cold shock, CspA, and Aromatic acid exporter family member 1: ALP88935.1, ALP88936.1, ALP89005.1, ALP90905.1, ALP91237.1, ALR90604.1, ALR90772.1
Mixed, incl. tRNA threonylcarbamoyladenosine modification, and Bacterial nucleoid: recR, truA, tsaD, rimI, ALP89318.1, ALP89319.1, trmB, prmA, ALP89563.1, ALP89564.1, ALP89565.1, rpsU, ALP89567.1, yqfC, yqfD, ALP89570.1, ybeY, era, recO, rnz, ALP90347.1
Mixed, incl. Protein kinase, ATP binding site, and Dihydrofolate reductase activity: ALP90106.1, ALP90973.1, ALP91623.1, ALP91624.1, ALR90582.1, ALR90583.1, ALR90584.1
Mixed, incl. Bacterial nucleoid, and Ribosome biogenesis: recR, prmA, ALP89563.1, ALP89564.1, ALP89565.1, rpsU, ALP89567.1, yqfC, yqfD, ALP89570.1, ybeY, era, recO
Mixed, incl. CNNM, transmembrane domain, and Domain of unknown function (DUF378): ALP88777.1, ALP88780.1, ALP89852.1, ALP89853.1, ALP89854.1
Mostly uncharacterized, incl. Chloramphenicol acetyltransferase, and HxlR-like helix-turn-helix: ATN24_00695, ALP88770.1, ALP89367.1, ALP89368.1, rumA-2, ALP89370.1, ALP89371.1, ALP91835.1, ALP90577.1, ALP90578.1, ALP90579.1, ALP90580.1, ALP90581.1, ALP90582.1, ALP90583.1, ALP90584.1, ALP90585.1, ALP90586.1, ALP90587.1, ALP90588.1, ALP90589.1, ALP90590.1, ALP91387.1, ALP91870.1, ALP91388.1, ALP91389.1, ALP91390.1, ALR90601.1, ALR90602.1
Mixed, incl. Chloramphenicol acetyltransferase, and RDD family: ATN24_00695, ALP88770.1, ALP89367.1, ALP89368.1, rumA-2, ALP89370.1, ALP89371.1, ALP90582.1, ALP91387.1, ALP91870.1, ALP91388.1, ALP91389.1, ALP91390.1, ALR90601.1, ALR90602.1
Mixed, incl. YabP family, and Aspartyl/glutamyl-tRNA amidotransferase subunit B-like: rpsU, ALP89567.1, yqfC, yqfD, ALP89570.1
Mixed, incl. RDD family, and Met-10+ like-protein: ALP89367.1, ALP89368.1, rumA-2, ALP89370.1, ALP89371.1, ALP90582.1
Mixed, incl. Regulatory factor, effector binding domain superfamily, and ABC-transporter extension domain: ALP91387.1, ALP91870.1, ALP91388.1, ALP91389.1, ALP91390.1
Mixed, incl. HxlR-like helix-turn-helix, and DJ-1/PfpI: ALP91835.1, ALP90577.1, ALP90578.1, ALP90579.1, ALP90580.1, ALP90581.1, ALP90583.1, ALP90584.1, ALP90585.1, ALP90586.1, ALP90587.1, ALP90588.1, ALP90589.1, ALP90590.1
Mixed, incl. DJ-1/PfpI, and Conserved hypothetical protein CHP04076: ALP90586.1, ALP90587.1, ALP90588.1, ALP90589.1, ALP90590.1
Mixed, incl. HxlR-like helix-turn-helix, and Cupin 2, conserved barrel: ALP91835.1, ALP90577.1, ALP90578.1, ALP90579.1, ALP90580.1, ALP90581.1
Mixed, incl. Xenobiotic transport, and EamA domain: ALP88945.1, ALP88946.1, ALP89106.1, ALP89107.1, ALP89108.1, ALP89663.1, ALP89664.1, ALP90068.1, ALP90077.1, ALP90108.1, ALP90110.1, ALP90375.1, ALP90376.1, ALP90393.1, ALP90394.1, ALP90454.1, ALP90495.1, ALP90525.1, selO, ALP90624.1, ALP90750.1, ALP90753.1, ALP90754.1, ALP90755.1, ALP90805.1, ALP90892.1, ALP90893.1, ALP91855.1, ALP90900.1, ALP90948.1, ALP90949.1, ALP90974.1, ALR90270.1, ALR90271.1, ALR90403.1, ALR90546.1, ALR90547.1, ALR90549.1, ALR90550.1, ALR90553.1, ALR90835.1, ALR90556.1, ALR90557.1, ALR90558.1, ALR90577.1, ALR90637.1, ALR90638.1, ALR90639.1, ALR90640.1, ALR90694.1, ALR90705.1, ALR90706.1
Mixed, incl. Xenobiotic transport, and Phosphotransferase activity, for other substituted phosphate groups: ALP88945.1, ALP88946.1, ALP89106.1, ALP89107.1, ALP89108.1, ALP90077.1, ALP90108.1, ALP90110.1, ALP90393.1, ALP90394.1, ALP90454.1, ALP90495.1, ALP90525.1, selO, ALP90624.1, ALP90753.1, ALP90754.1, ALP90755.1, ALP90805.1, ALP90892.1, ALP90893.1, ALP91855.1, ALP90900.1, ALP90948.1, ALP90949.1, ALR90270.1, ALR90271.1, ALR90553.1, ALR90835.1, ALR90556.1, ALR90557.1, ALR90558.1, ALR90577.1, ALR90637.1, ALR90638.1, ALR90639.1, ALR90640.1, ALR90694.1, ALR90705.1, ALR90706.1
Mixed, incl. Xenobiotic transport, and CMP kinase activity: ALP88945.1, ALP88946.1, ALP89106.1, ALP89107.1, ALP89108.1, ALP90077.1, ALP90454.1, ALP90495.1, ALP90525.1, selO, ALP90624.1, ALP90753.1, ALP90754.1, ALP90755.1, ALP90805.1, ALP91855.1, ALP90900.1, ALR90270.1, ALR90271.1, ALR90553.1, ALR90835.1, ALR90556.1, ALR90557.1, ALR90558.1, ALR90577.1, ALR90694.1, ALR90705.1, ALR90706.1
Xenobiotic transport, and CMP kinase activity: ALP88945.1, ALP88946.1, ALP89106.1, ALP89107.1, ALP89108.1, ALP90077.1, ALP90454.1, ALP90495.1, ALP90525.1, selO, ALP90624.1, ALP90805.1, ALP91855.1, ALP90900.1, ALR90270.1, ALR90271.1, ALR90553.1, ALR90577.1, ALR90705.1, ALR90706.1
Xenobiotic transport, and CMP kinase activity: ALP88945.1, ALP88946.1, ALP90077.1, ALP90454.1, ALP90495.1, ALP90525.1, selO, ALP90624.1, ALP90805.1, ALP91855.1, ALP90900.1, ALR90270.1, ALR90271.1, ALR90553.1, ALR90577.1
Xenobiotic transport: ALP90077.1, ALP90454.1, ALP90495.1, selO, ALP90624.1, ALP91855.1, ALP90900.1, ALR90270.1, ALR90271.1, ALR90553.1
Xenobiotic transport: ALP90077.1, ALP90495.1, ALP90624.1, ALR90270.1, ALR90553.1
Multidrug and toxic compound extrusion MepA-like, and CMP kinase activity: ALP88945.1, ALP88946.1, ALP90525.1, ALP90805.1, ALR90577.1
Mixed, incl. Regulation of signaling, and Methyltransferase type 11: ALR90835.1, ALR90556.1, ALR90557.1, ALR90558.1, ALR90694.1
Mixed, incl. LytR_cpsA_psr family, and Protein of unknown function DUF975: ALP90948.1, ALP90949.1, ALR90637.1, ALR90638.1, ALR90639.1, ALR90640.1
Mixed, incl. EamA domain, and Transmembrane protein TMEM64: ALP89663.1, ALP89664.1, ALP90068.1, ALP90375.1, ALP90376.1, ALP90750.1, ALP90974.1, ALR90403.1, ALR90546.1, ALR90547.1, ALR90549.1, ALR90550.1
